Cyanoamino acid metabolism - Xanthomonas perforans
KEGG pathway xpe00460
Organism: Xanthomonas perforans (Prokaryotes > Bacteria > other Gammaproteobacteria > Xanthomonas)
The steps and any description are KEGG's general ones. This genome's genes are matched to them by orthology.
Class: Metabolism > Metabolism of other amino acids

Reactions
  L-Asparagine => L-Aspartate. L-Asparagine + H2O <=> L-Aspartate + Ammonia (R00485, EC 3.5.1.1). Catalysed by L-asparaginase: BJD13_12130; L-asparaginase / beta-aspartyl-peptidase: BJD13_15810.
  3-Cyano-L-alanine => gamma-Glutamyl-beta-cyanoalanine. 3-Cyano-L-alanine + L-Glutamate <=> gamma-Glutamyl-beta-cyanoalanine + H2O (R03970, EC 2.3.2.2). Catalysed by gamma-glutamyltranspeptidase / glutathione hydrolase: BJD13_21900, BJD13_03875.
  3-Aminopropiononitrile => gamma-Glutamyl-beta-aminopropiononitrile. 3-Aminopropiononitrile + L-Glutamate <=> gamma-Glutamyl-beta-aminopropiononitrile + H2O (R03971, EC 2.3.2.2). Catalysed by gamma-glutamyltranspeptidase / glutathione hydrolase: BJD13_21900, BJD13_03875.
  Dhurrin => (S)-4-Hydroxymandelonitrile. Dhurrin + H2O <=> (S)-4-Hydroxymandelonitrile + beta-D-Glucose (R10035, EC 3.2.1.21). Catalysed by beta-glucosidase: BJD13_23530, BJD13_17790, BJD13_07615, BJD13_19605, BJD13_09320.
  Glycine <=> L-Serine. 5,10-Methylenetetrahydrofolate + Glycine + H2O <=> Tetrahydrofolate + L-Serine (R00945, EC 2.1.2.1). Catalysed by glycine hydroxymethyltransferase: glyA (BJD13_13020).
  Prunasin => Mandelonitrile. Prunasin + H2O <=> Mandelonitrile + D-Glucose (R02558, EC 3.2.1.21). Catalysed by beta-glucosidase: BJD13_23530, BJD13_17790, BJD13_07615, BJD13_19605, BJD13_09320.
  Amygdalin => Prunasin. Prunasin + D-Glucose <=> Amygdalin + H2O (R02985, EC 3.2.1.21). Catalysed by beta-glucosidase: BJD13_23530, BJD13_17790, BJD13_07615, BJD13_19605, BJD13_09320.
  Lotaustralin => (2R)-2-Hydroxy-2-methylbutanenitrile. Lotaustralin + H2O <=> (2R)-2-Hydroxy-2-methylbutanenitrile + beta-D-Glucose (R10039, EC 3.2.1.21). Catalysed by beta-glucosidase: BJD13_23530, BJD13_17790, BJD13_07615, BJD13_19605, BJD13_09320.
  Linamarin => Acetone cyanohydrin. Linamarin + H2O <=> Acetone cyanohydrin + beta-D-Glucose (R10040, EC 3.2.1.21). Catalysed by beta-glucosidase: BJD13_23530, BJD13_17790, BJD13_07615, BJD13_19605, BJD13_09320.
